Organism: Solanum tuberosum
Source: MapMan bin assignment (PLAZA 5.0)

Genes assigned to this bin (2):
- LOC102579712 (eukaryotic translation initiation factor isoform 4G-1-like)
- LOC102597962 (eukaryotic translation initiation factor isoform 4G-1-like)

MapMan bin: Protein biosynthesis > translation initiation > mRNA loading > eIF-iso4F unwinding complex > component eIF-iso4G
Identifier: 17.4.2.4.2
Parent bin: Protein biosynthesis > translation initiation > mRNA loading > eIF-iso4F unwinding complex
